# Naphthalene degradation - Kitasatospora albolonga
KEGG pathway kab00626
Organism: Kitasatospora albolonga (Prokaryotes > Bacteria > Actinomycetota > Kitasatospora)
Derived from the reference map by orthology, which does not show that the pathway is active here.
Class: Metabolism > Xenobiotics biodegradation and metabolism

[Reactions]
- 1-Hydroxymethylnaphthalene => 1-Naphthaldehyde. 1-Hydroxymethylnaphthalene + NAD+ <=> 1-Naphthaldehyde + NADH + H+ (R06917, EC 1.1.1.1). Catalysed by S-(hydroxymethyl)glutathione dehydrogenase / alcohol dehydrogenase: B7C62_05285, B7C62_08305; alcohol dehydrogenase, propanol-preferring: B7C62_01235.
- (2-Naphthyl)methanol => 2-Naphthaldehyde. (2-Naphthyl)methanol + NAD+ <=> 2-Naphthaldehyde + NADH + H+ (R06927, EC 1.1.1.1). Catalysed by S-(hydroxymethyl)glutathione dehydrogenase / alcohol dehydrogenase: B7C62_05285, B7C62_08305; alcohol dehydrogenase, propanol-preferring: B7C62_01235.
